Organism: Halpernia frigidisoli. Proteins placed by automatic annotation (unreviewed entries).

Sub-pathway: IMP from 5-formamido-1-(5-phospho-D-ribosyl)imidazole-4-carboxamide
Step 1 of 1: IMP cyclohydrolase (EC 3.5.4.10); phosphoribosylaminoimidazolecarboxamide formyltransferase (EC 2.1.2.3). Genes: purH (SAMN05443292_0666, A0A1I3DRS6)
  IMP + H2O = 5-formamido-1-(5-phospho-D-ribosyl)imidazole-4-carboxamide [RHEA:18445]
  (6R)-10-formyltetrahydrofolate + 5-amino-1-(5-phospho-beta-D-ribosyl)imidazole-4-carboxamide = 5-formamido-1-(5-phospho-D-ribosyl)imidazole-4-carboxamide + (6S)-5,6,7,8-tetrahydrofolate [RHEA:22192]

Sub-pathway: N(1)-(5-phospho-D-ribosyl)glycinamide from 5-phospho-alpha-D-ribose 1-diphosphate
Step 1 of 2: amidophosphoribosyltransferase (EC 2.4.2.14). Genes: purF (SAMN05443292_0965, A0A1I3EAG7)
  5-phospho-beta-D-ribosylamine + L-glutamate + diphosphate = 5-phospho-alpha-D-ribose 1-diphosphate + L-glutamine + H2O [RHEA:14905]
Step 2 of 2: phosphoribosylamine--glycine ligase (EC 6.3.4.13). Genes: purD (SAMN05443292_0667, A0A1I3DRW1)
  5-phospho-beta-D-ribosylamine + glycine + ATP = N(1)-(5-phospho-beta-D-ribosyl)glycinamide + ADP + phosphate + H(+) [RHEA:17453]

Sub-pathway: N(2)-formyl-N(1)-(5-phospho-D-ribosyl)glycinamide from N(1)-(5-phospho-D-ribosyl)glycinamide (10-formyl THF route)
Step 1 of 1: phosphoribosylglycinamide formyltransferase 1 (EC 2.1.2.2). Genes: purN (SAMN05443292_0664, A0A1I3DS78)
  N(1)-(5-phospho-beta-D-ribosyl)glycinamide + (6R)-10-formyltetrahydrofolate = N(2)-formyl-N(1)-(5-phospho-beta-D-ribosyl)glycinamide + (6S)-5,6,7,8-tetrahydrofolate + H(+) [RHEA:15053]

Sub-pathway: 5-amino-1-(5-phospho-D-ribosyl)imidazole from N(2)-formyl-N(1)-(5-phospho-D-ribosyl)glycinamide
Step 2 of 2: phosphoribosylformylglycinamidine cyclo-ligase (EC 6.3.3.1). Genes: purM (SAMN05443292_0663, A0A1I3DSC8)
  2-formamido-N(1)-(5-O-phospho-beta-D-ribosyl)acetamidine + ATP = 5-amino-1-(5-phospho-beta-D-ribosyl)imidazole + ADP + phosphate + H(+) [RHEA:23032]

Sub-pathway: 5-amino-1-(5-phospho-D-ribosyl)imidazole-4-carboxylate from 5-amino-1-(5-phospho-D-ribosyl)imidazole (N5-CAIR route)
Step 1 of 2: 5-(carboxyamino)imidazole ribonucleotide synthase (EC 6.3.4.18). Genes: purK (SAMN05443292_1351, A0A1I3FFI9)
  5-amino-1-(5-phospho-beta-D-ribosyl)imidazole + hydrogencarbonate + ATP = 5-carboxyamino-1-(5-phospho-D-ribosyl)imidazole + ADP + phosphate + 2 H(+) [RHEA:19317]
Step 2 of 2: 5-(carboxyamino)imidazole ribonucleotide mutase (EC 5.4.99.18). Genes: purE (SAMN05443292_1347, A0A1I3FFE8)
  5-carboxyamino-1-(5-phospho-D-ribosyl)imidazole + H(+) = 5-amino-1-(5-phospho-D-ribosyl)imidazole-4-carboxylate [RHEA:13193]

Sub-pathway: 5-amino-1-(5-phospho-D-ribosyl)imidazole-4-carboxamide from 5-amino-1-(5-phospho-D-ribosyl)imidazole-4-carboxylate
Step 1 of 2: phosphoribosylaminoimidazolesuccinocarboxamide synthase (EC 6.3.2.6). Genes: purC (SAMN05443292_0966, A0A1I3EAH6)
  5-amino-1-(5-phospho-D-ribosyl)imidazole-4-carboxylate + L-aspartate + ATP = (2S)-2-[5-amino-1-(5-phospho-beta-D-ribosyl)imidazole-4-carboxamido]succinate + ADP + phosphate + 2 H(+) [RHEA:22628]
Step 2 of 2: adenylosuccinate lyase (EC 4.3.2.2). Genes: SAMN05443292_0970 (A0A1I3EAT9)
  (2S)-2-[5-amino-1-(5-phospho-beta-D-ribosyl)imidazole-4-carboxamido]succinate = 5-amino-1-(5-phospho-beta-D-ribosyl)imidazole-4-carboxamide + fumarate [RHEA:23920]
  N(6)-(1,2-dicarboxyethyl)-AMP = fumarate + AMP [RHEA:16853]

Pathway: IMP biosynthesis via de novo pathway (purine metabolism) in Halpernia frigidisoli.
